Organism: Oryza sativa Japonica Group
Source: MapMan bin assignment (MapMan store resource 541)

Genes assigned to this bin (1):
- LOC4333582 (uncharacterized LOC4333582)

MapMan bin: Nucleotide metabolism > pyrimidines > catabolism > pyrimidine monophosphate hydrolase
Identifier: 6.2.4.1
Parent bin: Nucleotide metabolism > pyrimidines > catabolism
